One subsystem of AGORA2 Prevotella pleuritidis F0068, a genome-scale metabolic model of Prevotella pleuritidis F0068, version 2.01: 9 reactions and 15 genes.
Reactions are grouped by the subsystem they have in other AGORA2 strains.

1. N-Acetylneuraminate lyase, EC 4.1.3.3
   N-acetylneuraminate → N-acetyl-D-mannosamine + Pyruvate  (cytoplasm)
   Genes: HMPREF1218_RS03140
   Rhea 23299; KEGG R01811; MetaNetX MNXR95296

2. N-Acetylglucosamine 2-Epimerase, EC 5.1.3.8
   N-acetyl-D-glucosamine ⇌ N-acetyl-D-mannosamine  (cytoplasm)
   Genes: HMPREF1218_RS03145
   KEGG R01207; MetaNetX MNXR95247

3. UDP-N-acetyl-D-glucosamine 2-epimerase (Hydrolysis), EC 3.2.1.183, 5.1.3.14, 5.1.3.7
   Water + UDP-N-acetyl-alpha-D-glucosamine(2-) ⇌ N-acetyl-D-mannosamine + proton + UDP  (cytoplasm)
   Genes: HMPREF1218_RS09930 or HMPREF1218_RS01110
   KEGG R00414; MetaNetX MNXR105025

4. Hexosaminidase, EC 3.2.1.52
   N,N-diacetylchitobiose + Water ⇌ 2 N-acetyl-D-glucosamine  (cytoplasm)
   Genes: HMPREF1218_RS04305 or HMPREF1218_RS08540 or HMPREF1218_RS08155 or HMPREF1218_RS07030
   MetaNetX MNXR5635

5. Glucosamine-6-Phosphate Deaminase, EC 3.5.99.6
   D-Glucosamine 6-phosphate + Water → D-Fructose 6-phosphate + Ammonium  (cytoplasm)
   Genes: HMPREF1218_RS01780 or HMPREF1218_RS01785
   Rhea 12175; KEGG R00765; MetaNetX MNXR99905

6. UDP-N-acetylglucosamine 2-epimerase, EC 5.1.3.14
   UDP-N-acetyl-alpha-D-glucosamine(2-) ⇌ UDP-N-acetyl-D-mannosamine  (cytoplasm)
   Genes: HMPREF1218_RS09930 or HMPREF1218_RS01110
   MetaNetX MNXR55976

7. UDP-N-Acetylglucosamine 4-Epimerase, EC 5.1.3.7
   UDP-N-acetyl-alpha-D-glucosamine(2-) ⇌ UDP-N-acetyl-D-galactosamine(2-)  (cytoplasm)
   Genes: HMPREF1218_RS05390 or HMPREF1218_RS04960
   MetaNetX MNXR55978

8. UDP-N-acetylglucosamine acyltransferase, EC 2.3.1.129
   (R)-3-Hydroxytetradecanoyl-[acyl-carrier protein] + UDP-N-acetyl-alpha-D-glucosamine(2-) ⇌ acyl carrier protein + UDP-3-O-(3-hydroxytetradecanoyl)-N-acetylglucosamine  (cytoplasm)
   Genes: HMPREF1218_RS08005 or HMPREF1218_RS00970
   MetaNetX MNXR38095

9. UDP-N-acetylglucosamine 1-carboxyvinyltransferase (EC 2.5.1.7)
   Phosphoenolpyruvate + UDP-N-acetyl-alpha-D-glucosamine(2-) ⇌ hydrogenphosphate + UDP-N-acetyl-3-O-(1-carboxyvinyl)-D-glucosamine  (cytoplasm)
   Genes: HMPREF1218_RS00625
   MetaNetX MNXR55980

Genes: HMPREF1218_RS03145, HMPREF1218_RS03140, HMPREF1218_RS04305, HMPREF1218_RS08540, HMPREF1218_RS08155, HMPREF1218_RS07030, HMPREF1218_RS01780, HMPREF1218_RS01785, HMPREF1218_RS09930, HMPREF1218_RS01110, HMPREF1218_RS05390, HMPREF1218_RS04960, HMPREF1218_RS08005, HMPREF1218_RS00970, HMPREF1218_RS00625

Subsystem: Aminosugar metabolism